Malonyl-CoA biosynthesis in Pedobacter cryoconitis

Class: Lipid metabolism. Proteins placed by automatic annotation (unreviewed entries).

Sub-pathway: malonyl-CoA from acetyl-CoA
Step 1 of 1: biotin carboxylase (EC 6.3.4.14). Genes: AY601_4615 (A0A127VJS5)
  N(6)-biotinyl-L-lysyl-[protein] + hydrogencarbonate + ATP = N(6)-carboxybiotinyl-L-lysyl-[protein] + ADP + phosphate + H(+) [RHEA:13501]
Step 1 of 1: acetyl-CoA carboxytransferase (EC 2.1.3.15). Genes: accD (AY601_3078, A0A127VFD0), accA (AY601_3652, A0A127VGS5)
  N(6)-carboxybiotinyl-L-lysyl-[protein] + acetyl-CoA = N(6)-biotinyl-L-lysyl-[protein] + malonyl-CoA [RHEA:54728]

Not placed at a step:
Other members. Genes: AY601_0058 (A0A127V6U8)
